Organism: Saccharococcus thermophilus. Proteins placed by automatic annotation (unreviewed entries).

Sub-pathway: UDP-N-acetyl-alpha-D-glucosamine from N-acetyl-alpha-D-glucosamine 1-phosphate
Step 1 of 1: UDP-N-acetylglucosamine diphosphorylase (EC 2.7.7.23); glucosamine-1-phosphate N-acetyltransferase (EC 2.3.1.157). Genes: glmU (BDD39_000180, A0A846MCA1)
  N-acetyl-alpha-D-glucosamine 1-phosphate + UTP + H(+) = UDP-N-acetyl-alpha-D-glucosamine + diphosphate [RHEA:13509]
  alpha-D-glucosamine 1-phosphate + acetyl-CoA = N-acetyl-alpha-D-glucosamine 1-phosphate + CoA + H(+) [RHEA:13725]

Pathway: UDP-N-acetyl-alpha-D-glucosamine biosynthesis (nucleotide-sugar biosynthesis) in Saccharococcus thermophilus.
